# Vesicle trafficking > multi-pathway trafficking regulation > clathrin coated vesicle (CCV) machinery > TPLATE cargo co-adaptor complex > component TPLATE

Organism: Oryza sativa Japonica Group
Source: MapMan bin assignment (MapMan store resource 541)

Genes assigned to this bin (2):
- LOC4330985 (protein TPLATE)
- LOC4349921 (protein TPLATE)

Identifier: 22.5.1.7.1
Parent bin: Vesicle trafficking > multi-pathway trafficking regulation > clathrin coated vesicle (CCV) machinery > TPLATE cargo co-adaptor complex
